Organism: Rugamonas apoptosis. Proteins placed by automatic annotation (unreviewed entries).

Sub-pathway: L-valine from pyruvate
Step 1 of 4: acetolactate synthase (EC 2.2.1.6). Genes: H3H39_20195 (A0A7W2FCU1), ilvN (H3H39_20190, A0A7W2FD12)
  2 pyruvate + H(+) = (2S)-2-acetolactate + CO2 [RHEA:25249]
Step 2 of 4: ketol-acid reductoisomerase (NADP(+)) (EC 1.1.1.86); ketol-acid reductoisomerase [NAD(P)(+)] (EC 1.1.1.383). Genes: ilvC (H3H39_20185, A0A7W2FCR0)
  (2R)-2,3-dihydroxy-3-methylbutanoate + NADP(+) = (2S)-2-acetolactate + NADPH + H(+) [RHEA:22068]
  (2R,3R)-2,3-dihydroxy-3-methylpentanoate + NADP(+) = (S)-2-ethyl-2-hydroxy-3-oxobutanoate + NADPH + H(+) [RHEA:13493]
Step 3 of 4: dihydroxy-acid dehydratase (EC 4.2.1.9). Genes: ilvD (H3H39_05790, A0A7W2F7I2)
  (2R)-2,3-dihydroxy-3-methylbutanoate = 3-methyl-2-oxobutanoate + H2O [RHEA:24809]
  (2R,3R)-2,3-dihydroxy-3-methylpentanoate = (S)-3-methyl-2-oxopentanoate + H2O [RHEA:27694]
Step 4 of 4: branched-chain-amino-acid transaminase (EC 2.6.1.42). Genes: H3H39_03360 (A0A7W2IJ94)
  L-valine + 2-oxoglutarate = 3-methyl-2-oxobutanoate + L-glutamate [RHEA:24813]
  L-leucine + 2-oxoglutarate = 4-methyl-2-oxopentanoate + L-glutamate [RHEA:18321]
  L-isoleucine + 2-oxoglutarate = (S)-3-methyl-2-oxopentanoate + L-glutamate [RHEA:24801]

Pathway: L-valine biosynthesis (amino-acid biosynthesis) in Rugamonas apoptosis.
